EMBL GEMs Legionella cherrii ORW: Cell Envelope Biosynthesis
Organism: Legionella cherrii ORW
102 reactions and 37 genes.
The model file names no subsystems; reactions are grouped by the subsystem or pathway that their identifiers have in BiGG, VMH, KEGG or MetaCyc, so a group may be only a fragment of its pathway.

- Acetoacetyl-ACP + H+ + NADPH <-> (3R)-3-Hydroxyacyl-[acyl-carrier protein] + NADP+ in the cytosol. 3-oxoacyl-[acyl-carrier-protein] reductase (n-C4:0) (EC 1.1.1.100), encoded by WP_014845094.1 or WP_028379984.1 or WP_028380779.1 or WP_058387758.1.
- (3R)-3-Hydroxyacyl-[acyl-carrier protein] -> But-2-enoyl-[acyl-carrier protein] + H2O in the cytosol. 3-hydroxyacyl-[acyl-carrier-protein] dehydratase (n-C4:0) (EC 4.2.1.58), encoded by WP_028381025.1.
- But-2-enoyl-[acyl-carrier protein] + H+ + NADH -> Butyryl-ACP (n-C4:0ACP) + NAD+ in the cytosol. Enoyl-[acyl-carrier-protein] reductase (NADH) (n-C4:0) (EC 2.3.1.-), encoded by WP_028382020.1 or WP_028382275.1 or WP_058387907.1.
- Butyryl-ACP (n-C4:0ACP) + H+ + Malonyl-[acyl-carrier protein] -> 3-Oxohexanoyl-[acyl-carrier protein] + Acyl carrier protein + CO2 in the cytosol. 3-oxoacyl-[acyl-carrier-protein] synthase (n-C6:0) (EC 2.3.1.86), encoded by WP_028379763.1 or WP_028381339.1 or WP_028381364.1 or WP_058387757.1.
- 3-Oxohexanoyl-[acyl-carrier protein] + H+ + NADPH <-> (R)-3-Hydroxyhexanoyl-[acyl-carrier protein] + NADP+ in the cytosol. 3-oxoacyl-[acyl-carrier-protein] reductase (n-C6:0) (EC 2.3.1.86), encoded by WP_014845094.1 or WP_028379984.1 or WP_028380779.1 or WP_058387758.1.
- (R)-3-Hydroxyhexanoyl-[acyl-carrier protein] -> H2O + Trans-Hex-2-enoyl-[acyl-carrier protein] in the cytosol. 3-hydroxyacyl-[acyl-carrier-protein] dehydratase (n-C6:0) (EC 4.2.1.59), encoded by WP_028381025.1.
- H+ + NADH + Trans-Hex-2-enoyl-[acyl-carrier protein] -> Hexanoyl-ACP (n-C6:0ACP) + NAD+ in the cytosol. Enoyl-[acyl-carrier-protein] reductase (NADH) (n-C6:0) (EC 2.3.1.-), encoded by WP_028382020.1 or WP_028382275.1 or WP_058387907.1.
- H+ + Hexanoyl-ACP (n-C6:0ACP) + Malonyl-[acyl-carrier protein] -> 3-Oxooctanoyl-[acyl-carrier protein] + Acyl carrier protein + CO2 in the cytosol. 3-oxoacyl-[acyl-carrier-protein] synthase (n-C8:0) (EC 2.3.1.86), encoded by WP_028379763.1 or WP_028381339.1 or WP_028381364.1 or WP_058387757.1.
- 3-Oxooctanoyl-[acyl-carrier protein] + H+ + NADPH <-> (R)-3-Hydroxyoctanoyl-[acyl-carrier protein] + NADP+ in the cytosol. 3-oxoacyl-[acyl-carrier-protein] reductase (n-C8:0) (EC 2.3.1.86), encoded by WP_014845094.1 or WP_028379984.1 or WP_028380779.1 or WP_058387758.1.
- (R)-3-Hydroxyoctanoyl-[acyl-carrier protein] -> H2O + Trans-Oct-2-enoyl-[acyl-carrier protein] in the cytosol. 3-hydroxyacyl-[acyl-carrier-protein] dehydratase (n-C8:0) (EC 4.2.1.59), encoded by WP_028381025.1.
- H+ + NADH + Trans-Oct-2-enoyl-[acyl-carrier protein] -> NAD+ + Octanoyl-ACP (n-C8:0ACP) in the cytosol. Enoyl-[acyl-carrier-protein] reductase (NADH) (n-C8:0) (EC 2.3.1.-), encoded by WP_028382020.1 or WP_028382275.1 or WP_058387907.1.
- H+ + Malonyl-[acyl-carrier protein] + Octanoyl-ACP (n-C8:0ACP) -> 3-Oxodecanoyl-[acyl-carrier protein] + Acyl carrier protein + CO2 in the cytosol. 3-oxoacyl-[acyl-carrier-protein] synthase (n-C10:0) (EC 2.3.1.86), encoded by WP_028379763.1 or WP_028381339.1 or WP_028381364.1 or WP_058387757.1.
- 3-Oxodecanoyl-[acyl-carrier protein] + H+ + NADPH <-> (R)-3-Hydroxydecanoyl-[acyl-carrier protein] + NADP+ in the cytosol. 3-oxoacyl-[acyl-carrier-protein] reductase (n-C10:0) (EC 2.3.1.86), encoded by WP_014845094.1 or WP_028379984.1 or WP_028380779.1 or WP_058387758.1.
- (R)-3-Hydroxydecanoyl-[acyl-carrier protein] -> H2O + Trans-Dec-2-enoyl-[acyl-carrier protein] in the cytosol. 3-hydroxyacyl-[acyl-carrier-protein] dehydratase (n-C10:0) (EC 4.2.1.59), encoded by WP_028381025.1.
- H+ + NADH + Trans-Dec-2-enoyl-[acyl-carrier protein] -> Decanoyl-ACP (n-C10:0ACP) + NAD+ in the cytosol. Enoyl-[acyl-carrier-protein] reductase (NADH) (n-C10:0) (EC 2.3.1.-), encoded by WP_028382020.1 or WP_028382275.1 or WP_058387907.1.
- Decanoyl-ACP (n-C10:0ACP) + H+ + Malonyl-[acyl-carrier protein] -> 3-Oxododecanoyl-[acyl-carrier protein] + Acyl carrier protein + CO2 in the cytosol. 3-oxoacyl-[acyl-carrier-protein] synthase (n-C12:0) (EC 2.3.1.86), encoded by WP_028379763.1 or WP_028381339.1 or WP_028381364.1 or WP_058387757.1.
- 3-Oxododecanoyl-[acyl-carrier protein] + H+ + NADPH <-> (R)-3-Hydroxydodecanoyl-[acyl-carrier protein] + NADP+ in the cytosol. 3-oxoacyl-[acyl-carrier-protein] reductase (n-C12:0) (EC 2.3.1.86), encoded by WP_014845094.1 or WP_028379984.1 or WP_028380779.1 or WP_058387758.1.
- (R)-3-Hydroxydodecanoyl-[acyl-carrier protein] -> H2O + Trans-Dodec-2-enoyl-[acyl-carrier protein] in the cytosol. 3-hydroxyacyl-[acyl-carrier-protein] dehydratase (n-C12:0) (EC 4.2.1.59), encoded by WP_028381025.1.
- H+ + NADH + Trans-Dodec-2-enoyl-[acyl-carrier protein] -> Dodecanoyl-ACP (n-C12:0ACP) + NAD+ in the cytosol. Enoyl-[acyl-carrier-protein] reductase (NADH) (n-C12:0) (EC 2.3.1.-), encoded by WP_028382020.1 or WP_028382275.1 or WP_058387907.1.
- Dodecanoyl-ACP (n-C12:0ACP) + H+ + Malonyl-[acyl-carrier protein] -> 3-Oxotetradecanoyl-[acyl-carrier protein] + Acyl carrier protein + CO2 in the cytosol. 3-oxoacyl-[acyl-carrier-protein] synthase (n-C14:0) (EC 2.3.1.86), encoded by WP_028379763.1 or WP_028381339.1 or WP_028381364.1 or WP_058387757.1.
- 3-Oxotetradecanoyl-[acyl-carrier protein] + H+ + NADPH <-> (R)-3-Hydroxytetradecanoyl-[acyl-carrier protein] + NADP+ in the cytosol. 3-oxoacyl-[acyl-carrier-protein] reductase (n-C14:0) (EC 2.3.1.86), encoded by WP_014845094.1 or WP_028379984.1 or WP_028380779.1 or WP_058387758.1.
- (R)-3-Hydroxytetradecanoyl-[acyl-carrier protein] -> H2O + Trans-Tetradec-2-enoyl-[acyl-carrier protein] in the cytosol. 3-hydroxyacyl-[acyl-carrier-protein] dehydratase (n-C14:0) (EC 4.2.1.59), encoded by WP_028381025.1.
- H+ + NADH + Trans-Tetradec-2-enoyl-[acyl-carrier protein] -> Myristoyl-ACP (n-C14:0ACP) + NAD+ in the cytosol. Enoyl-[acyl-carrier-protein] reductase (NADH) (n-C14:0) (EC 2.3.1.-), encoded by WP_028382020.1 or WP_028382275.1 or WP_058387907.1.
- H+ + Malonyl-[acyl-carrier protein] + Myristoyl-ACP (n-C14:0ACP) -> 3-Oxohexadecanoyl-[acyl-carrier protein] + Acyl carrier protein + CO2 in the cytosol. 3-oxoacyl-[acyl-carrier-protein] synthase (n-C16:0) (EC 2.3.1.86), encoded by WP_028379763.1 or WP_028381339.1 or WP_028381364.1 or WP_058387757.1.
- 3-Oxohexadecanoyl-[acyl-carrier protein] + H+ + NADPH <-> R-3-hydroxypalmitoyl-[acyl-carrier protein] + NADP+ in the cytosol. 3-oxoacyl-[acyl-carrier-protein] reductase (n-C16:0) (EC 2.3.1.86), encoded by WP_014845094.1 or WP_028379984.1 or WP_028380779.1 or WP_058387758.1.
- R-3-hydroxypalmitoyl-[acyl-carrier protein] -> H2O + Trans-Hexadec-2-enoyl-[acyl-carrier protein] in the cytosol. 3-hydroxyacyl-[acyl-carrier-protein] dehydratase (n-C16:0) (EC 4.2.1.59), encoded by WP_028381025.1.
- H+ + NADH + Trans-Hexadec-2-enoyl-[acyl-carrier protein] -> NAD+ + Palmitoyl-ACP (n-C16:0ACP) in the cytosol. Enoyl-[acyl-carrier-protein] reductase (NADH) (n-C16:0) (EC 1.3.1.9), encoded by WP_028382020.1 or WP_028382275.1 or WP_058387907.1.
- H+ + Malonyl-[acyl-carrier protein] + Palmitoyl-ACP (n-C16:0ACP) -> 3-Oxooctadecanoyl-[acyl-carrier protein] + Acyl carrier protein + CO2 in the cytosol. 3-oxoacyl-[acyl-carrier-protein] synthase (n-C18:0) (EC 2.3.1.41), encoded by WP_028379763.1 or WP_028381339.1 or WP_028381364.1 or WP_058387757.1.
- 3-Oxooctadecanoyl-[acyl-carrier protein] + H+ + NADPH <-> (R)-3-Hydroxyoctadecanoyl-[acyl-carrier protein] + NADP+ in the cytosol. 3-oxoacyl-[acyl-carrier-protein] reductase (n-C18:0) (EC 1.1.1.100), encoded by WP_014845094.1 or WP_028379984.1 or WP_028380779.1 or WP_058387758.1.
- (R)-3-Hydroxyoctadecanoyl-[acyl-carrier protein] -> H2O + Trans-octadec-2-enoyl-[acyl-carrier protein] in the cytosol. 3-hydroxyacyl-[acyl-carrier-protein] dehydratase (n-C18:0) (EC 4.2.1.61), encoded by WP_028381025.1.
- H+ + NADH + Trans-octadec-2-enoyl-[acyl-carrier protein] -> NAD+ + Octadecanoyl-ACP (n-C18:0ACP) in the cytosol. Enoyl-[acyl-carrier-protein] reductase (NADH) (n-C18:0) (EC 1.3.1.9), encoded by WP_028382020.1 or WP_028382275.1 or WP_058387907.1.
- H+ + NADPH + Trans-octadec-2-enoyl-[acyl-carrier protein] -> NADP+ + Octadecanoyl-ACP (n-C18:0ACP) in the cytosol. Enoyl-[acyl-carrier-protein] reductase (NADPH) (n-C18:0) (EC 1.3.1.10), encoded by WP_028382020.1 or WP_058387907.1.
- Acyl carrier protein + ATP + Tetradecanoate (n-C14:0) -> AMP + Myristoyl-ACP (n-C14:0ACP) + Diphosphate in the cytosol. Acyl-[acyl-carrier-protein] synthetase (n-C14:0) (EC 6.2.1.20), encoded by WP_028380287.1 or WP_028380983.1 or (WP_003631752.1 and WP_028380983.1).
- Acyl carrier protein + ATP + Tetradecenoate (n-C14:1) -> AMP + Diphosphate + Cis-tetradec-7-enoyl-[acyl-carrier protein] (n-C14:1) in the cytosol. Acyl-[acyl-carrier-protein] synthetase  (n-C14:1) (EC 6.2.1.20), encoded by WP_028380287.1 or WP_028380983.1 or (WP_003631752.1 and WP_028380983.1).
- H+ + Malonyl-[acyl-carrier protein] + Cis-tetradec-7-enoyl-[acyl-carrier protein] (n-C14:1) -> 3-oxo-cis-palm-9-eoyl-[acyl-carrier protein] + Acyl carrier protein + CO2 in the cytosol. 3-oxoacyl-[acyl-carrier-protein] synthase (n-C16:1) (EC 2.3.1.41), encoded by WP_028379763.1 or WP_028381339.1 or WP_028381364.1.
- 3-oxo-cis-palm-9-eoyl-[acyl-carrier protein] + H+ + NADPH -> (R)-3-hydroxy-cis-palm-9-eoyl-[acyl-carrier protein] + NADP+ in the cytosol. 3-oxoacyl-[acyl-carrier-protein] reductase (n-C16:1) (EC 1.1.1.100), encoded by WP_014845094.1 or WP_028379984.1 or WP_028380779.1 or WP_058387758.1.
- (R)-3-hydroxy-cis-palm-9-eoyl-[acyl-carrier protein] -> H2O + Trans-3-cis-9-palmitoleoyl-[acyl-carrier protein] in the cytosol. 3-hydroxyacyl-[acyl-carrier-protein] dehydratase (n-C16:1) (EC 4.2.1.61), encoded by WP_028381025.1.
- H+ + NADH + Trans-3-cis-9-palmitoleoyl-[acyl-carrier protein] -> Cis-hexadec-9-enoyl-[acyl-carrier protein] (n-C16:1) + NAD+ in the cytosol. Enoyl-[acyl-carrier-protein] reductase (NADH) (n-C16:1) (EC 1.3.1.9), encoded by WP_028382020.1 or WP_028382275.1 or WP_058387907.1.
- H+ + Cis-hexadec-9-enoyl-[acyl-carrier protein] (n-C16:1) + Malonyl-[acyl-carrier protein] -> 3-oxo-cis-vacc-11-enoyl-[acyl-carrier protein] + Acyl carrier protein + CO2 in the cytosol. 3-oxoacyl-[acyl-carrier-protein] synthase (n-C18:1) (EC 2.3.1.179), encoded by WP_028379763.1 or WP_028381339.1 or WP_028381364.1 or WP_058387757.1.
- 3-oxo-cis-vacc-11-enoyl-[acyl-carrier protein] + H+ + NADPH -> (R)-3-hydroxy-cis-vacc-11-enoyl-[acyl-carrier protein] + NADP+ in the cytosol. 3-oxoacyl-[acyl-carrier-protein] reductase (n-C18:1) (EC 1.1.1.100), encoded by WP_014845094.1 or WP_028379984.1 or WP_028380779.1 or WP_058387758.1.
- (R)-3-hydroxy-cis-vacc-11-enoyl-[acyl-carrier protein] -> H2O + Trans-3-cis-11-vacceoyl-[acyl-carrier protein] in the cytosol. 3-hydroxyacyl-[acyl-carrier-protein] dehydratase (n-C18:1) (EC 4.2.1.61), encoded by WP_028381025.1.
- H+ + NADH + Trans-3-cis-11-vacceoyl-[acyl-carrier protein] -> NAD+ + Cis-octadec-11-enoyl-[acyl-carrier protein] (n-C18:1) in the cytosol. Enoyl-[acyl-carrier-protein] reductase (NADH) (n-C18:1) (EC 1.3.1.9), encoded by WP_028382020.1 or WP_028382275.1 or WP_058387907.1.
- H+ + NADPH + Trans-3-cis-11-vacceoyl-[acyl-carrier protein] -> NADP+ + Cis-octadec-11-enoyl-[acyl-carrier protein] (n-C18:1) in the cytosol. Enoyl-[acyl-carrier-protein] reductase (NADPH) (n-C18:1) (EC 1.3.1.10), encoded by WP_028382020.1 or WP_058387907.1.
- Acyl carrier protein + ATP + Hexadecanoate (n-C16:0) -> AMP + Palmitoyl-ACP (n-C16:0ACP) + Diphosphate in the cytosol. Acyl-[acyl-carrier-protein] synthetase  (n-C16:0) (EC 6.2.1.20), encoded by WP_028380287.1 or WP_028380983.1 or (WP_003631752.1 and WP_028380983.1).
- Acyl carrier protein + ATP + Hexadecenoate (n-C16:1) -> AMP + Cis-hexadec-9-enoyl-[acyl-carrier protein] (n-C16:1) + Diphosphate in the cytosol. Acyl-[acyl-carrier-protein] synthetase  (n-C16:1), encoded by WP_028380287.1 or WP_028380983.1 or (WP_003631752.1 and WP_028380983.1).
- Acyl carrier protein + ATP + Octadecenoate (n-C18:1) -> AMP + Cis-octadec-11-enoyl-[acyl-carrier protein] (n-C18:1) + Diphosphate in the cytosol. Acyl-[acyl-carrier-protein] synthetase  (n-C18:1), encoded by WP_028380287.1 or WP_028380983.1 or (WP_003631752.1 and WP_028380983.1).
- Acyl carrier protein + ATP + Octadecanoate (n-C18:0) -> AMP + Octadecanoyl-ACP (n-C18:0ACP) + Diphosphate in the cytosol. Acyl-[acyl-carrier-protein] synthetase  (n-C18:0) (EC 6.2.1.20), encoded by WP_028380287.1 or (WP_003631752.1 and WP_028380983.1).
- Acyl carrier protein + ATP + Dodecanoate (n-C12:0) -> AMP + Dodecanoyl-ACP (n-C12:0ACP) + Diphosphate in the cytosol. Acyl-[acyl-carrier-protein] synthetase  (n-C12:0) (EC 6.2.1.), encoded by WP_028380287.1 or (WP_003631752.1 and WP_028380983.1).
- Acyl carrier protein + ATP + Decanoate (n-C10:0) -> AMP + Decanoyl-ACP (n-C10:0ACP) + Diphosphate in the cytosol. Acyl-[acyl-carrier-protein] synthetase  (n-C10:0) (EC 6.2.1.20), encoded by WP_028380287.1 or (WP_003631752.1 and WP_028380983.1).
- Acyl carrier protein + ATP + Octanoate (n-C8:0) -> AMP + Octanoyl-ACP (n-C8:0ACP) + Diphosphate in the cytosol. Acyl-[acyl-carrier-protein] synthetase  (n-C8:0) (EC 6.2.1.), encoded by WP_028380287.1 or (WP_003631752.1 and WP_028380983.1).
- H2O + Octanoyl-ACP (n-C8:0ACP) -> Acyl carrier protein + H+ + Octanoate (n-C8:0) in the cytosol. Fatty-acyl-ACP hydrolase (EC 3.1.2.21), no gene assigned.
- H+ + NADPH + Trans-3-cis-9-palmitoleoyl-[acyl-carrier protein] -> Cis-hexadec-9-enoyl-[acyl-carrier protein] (n-C16:1) + NADP+ in the cytosol. Enoyl-[acyl-carrier-protein] reductase (NADPH) (n-C16:1) (EC 1.3.1.10), encoded by WP_028382020.1 or WP_058387907.1.
- H+ + NADPH + Trans-Hexadec-2-enoyl-[acyl-carrier protein] -> NADP+ + Palmitoyl-ACP (n-C16:0ACP) in the cytosol. Enoyl-[acyl-carrier-protein] reductase (NADPH) (n-C16:0) (EC 1.3.1.10), encoded by WP_028382020.1 or WP_058387907.1.
- H+ + NADPH + Trans-Tetradec-2-enoyl-[acyl-carrier protein] -> Myristoyl-ACP (n-C14:0ACP) + NADP+ in the cytosol. Enoyl-[acyl-carrier-protein] reductase (NADPH) (n-C14:0) (EC 2.3.1.86), encoded by WP_028382020.1 or WP_058387907.1.
- H+ + NADPH + Trans-Dodec-2-enoyl-[acyl-carrier protein] -> Dodecanoyl-ACP (n-C12:0ACP) + NADP+ in the cytosol. Enoyl-[acyl-carrier-protein] reductase (NADPH) (n-C12:0) (EC 2.3.1.86), encoded by WP_028382020.1 or WP_058387907.1.
- H+ + NADPH + Trans-Dec-2-enoyl-[acyl-carrier protein] -> Decanoyl-ACP (n-C10:0ACP) + NADP+ in the cytosol. Enoyl-[acyl-carrier-protein] reductase (NADPH) (n-C10:0) (EC 2.3.1.86), encoded by WP_028382020.1 or WP_058387907.1.
- Trans-Dec-2-enoyl-[acyl-carrier protein] <-> Cis-dec-3-enoyl-[acyl-carrier protein] (n-C10:1) in the cytosol. Trans-2-decenoyl-ACP isomerase, encoded by WP_028381025.1.
- Cis-dec-3-enoyl-[acyl-carrier protein] (n-C10:1) + H+ + Malonyl-[acyl-carrier protein] -> 3-oxo-cis-dodec-5-enoyl-[acyl-carrier protein] + Acyl carrier protein + CO2 in the cytosol. 3-oxoacyl-[acyl-carrier-protein] synthase (n-C12:1) (EC 2.3.1.41), encoded by WP_028379763.1 or WP_028381339.1 or WP_028381364.1.
- 3-oxo-cis-dodec-5-enoyl-[acyl-carrier protein] + H+ + NADPH -> (R)-3-hydroxy-cis-dodec-5-enoyl-[acyl-carrier protein] + NADP+ in the cytosol. 3-oxoacyl-[acyl-carrier-protein] reductase (n-C12:1) (EC 1.1.1.100), encoded by WP_014845094.1 or WP_028379984.1 or WP_028380779.1 or WP_058387758.1.
- (R)-3-hydroxy-cis-dodec-5-enoyl-[acyl-carrier protein] -> H2O + Trans-3-cis-5-dodecenoyl-[acyl-carrier protein] in the cytosol. 3-hydroxyacyl-[acyl-carrier-protein] dehydratase (n-C12:1) (EC 4.2.1.61), encoded by WP_028381025.1.
- H+ + NADH + Trans-3-cis-5-dodecenoyl-[acyl-carrier protein] -> Cis-dodec-5-enoyl-[acyl-carrier protein] (n-C12:1) + NAD+ in the cytosol. Enoyl-[acyl-carrier-protein] reductase (NADH) (n-C12:1) (EC 1.3.1.9), encoded by WP_028382020.1 or WP_028382275.1 or WP_058387907.1.
- Cis-dodec-5-enoyl-[acyl-carrier protein] (n-C12:1) + H+ + Malonyl-[acyl-carrier protein] -> 3-oxo-cis-myristol-7-eoyl-[acyl-carrier protein] + Acyl carrier protein + CO2 in the cytosol. 3-oxoacyl-[acyl-carrier-protein] synthase (n-C14:1) (EC 2.3.1.41), encoded by WP_028379763.1 or WP_028381339.1 or WP_028381364.1.
- 3-oxo-cis-myristol-7-eoyl-[acyl-carrier protein] + H+ + NADPH -> (R)-3-hydroxy-cis-myristol-7-eoyl-[acyl-carrier protein] + NADP+ in the cytosol. 3-oxoacyl-[acyl-carrier-protein] reductase (n-C14:1) (EC 1.1.1.100), encoded by WP_014845094.1 or WP_028379984.1 or WP_028380779.1 or WP_058387758.1.
- (R)-3-hydroxy-cis-myristol-7-eoyl-[acyl-carrier protein] -> H2O + Trans-3-cis-7-myristoleoyl-[acyl-carrier protein] in the cytosol. 3-hydroxyacyl-[acyl-carrier-protein] dehydratase (n-C14:1) (EC 4.2.1.61), encoded by WP_028381025.1.
- H+ + NADH + Trans-3-cis-7-myristoleoyl-[acyl-carrier protein] -> NAD+ + Cis-tetradec-7-enoyl-[acyl-carrier protein] (n-C14:1) in the cytosol. Enoyl-[acyl-carrier-protein] reductase (NADH) (n-C14:1) (EC 1.3.1.9), encoded by WP_028382020.1 or WP_028382275.1 or WP_058387907.1.
- H+ + NADPH + Trans-3-cis-7-myristoleoyl-[acyl-carrier protein] -> NADP+ + Cis-tetradec-7-enoyl-[acyl-carrier protein] (n-C14:1) in the cytosol. Enoyl-[acyl-carrier-protein] reductase (NADPH) (n-C14:1) (EC 1.3.1.10), encoded by WP_028382020.1 or WP_058387907.1.
- H+ + NADPH + Trans-3-cis-5-dodecenoyl-[acyl-carrier protein] -> Cis-dodec-5-enoyl-[acyl-carrier protein] (n-C12:1) + NADP+ in the cytosol. Enoyl-[acyl-carrier-protein] reductase (NADPH) (n-C12:1) (EC 1.3.1.10), encoded by WP_028382020.1 or WP_058387907.1.
- H+ + NADPH + Trans-Oct-2-enoyl-[acyl-carrier protein] -> NADP+ + Octanoyl-ACP (n-C8:0ACP) in the cytosol. Enoyl-[acyl-carrier-protein] reductase (NADPH) (n-C8:0) (EC 2.3.1.86), encoded by WP_028382020.1 or WP_058387907.1.
- H+ + NADPH + Trans-Hex-2-enoyl-[acyl-carrier protein] -> Hexanoyl-ACP (n-C6:0ACP) + NADP+ in the cytosol. Enoyl-[acyl-carrier-protein] reductase (NADPH) (n-C6:0) (EC 2.3.1.86), encoded by WP_028382020.1 or WP_058387907.1.
- But-2-enoyl-[acyl-carrier protein] + H+ + NADPH -> Butyryl-ACP (n-C4:0ACP) + NADP+ in the cytosol. Enoyl-[acyl-carrier-protein] reductase (NADPH) (n-C4:0) (EC 2.3.1.86), encoded by WP_028382020.1 or WP_058387907.1.
- 2 D-Alanine + ATP <-> ADP + D-Alanyl-D-alanine + H+ + Phosphate in the cytosol. D-alanine-D-alanine ligase (reversible) (EC 6.3.2.4), encoded by WP_028380957.1 or WP_028381288.1.
- D-Alanyl-D-alanine + ATP + UDP-N-acetylmuramoyl-L-alanyl-D-gamma-glutamyl-meso-2,6-diaminopimelate -> ADP + H+ + Phosphate + UDP-N-acetylmuramoyl-L-alanyl-D-glutamyl-meso-2,6-diaminopimeloyl-D-alanyl-D-alanine in the cytosol. UDP-N-acetylmuramoyl-L-alanyl-D-glutamyl-meso-2,6-diaminopimeloyl-D-alanyl-D-alanine synthetase (EC 6.3.2.10), encoded by WP_058387396.1.
- Undecaprenyl phosphate + UDP-N-acetylmuramoyl-L-alanyl-D-glutamyl-meso-2,6-diaminopimeloyl-D-alanyl-D-alanine -> Undecaprenyl-diphospho-N-acetylmuramoyl-L-alanyl-D-glutamyl-meso-2,6-diaminopimeloyl-D-alanyl-D-alanine + UMP in the cytosol. Phospho-N-acetylmuramoyl-pentapeptide-transferase (meso-2,6-diaminopimelate) (EC 2.7.8.13), encoded by WP_028380952.1.
- UDP-N-acetyl-D-glucosamine + Undecaprenyl-diphospho-N-acetylmuramoyl-L-alanyl-D-glutamyl-meso-2,6-diaminopimeloyl-D-alanyl-D-alanine -> H+ + Undecaprenyl-diphospho-N-acetylmuramoyl-(N-acetylglucosamine)-L-ala-D-glu-meso-2,6-diaminopimeloyl-D-ala-D-ala + UDP in the cytosol. UDP-N-acetylglucosamine-N-acetylmuramyl-(pentapeptide)pyrophosphoryl-undecaprenol N-acetylglucosamine transferase (EC 2.4.1.227), encoded by WP_028380098.1.
- ATP [cytosol] + CoA [cytosol] + Decanoate (n-C10:0) [periplasm] + H+ [periplasm] -> AMP [cytosol] + Decanoyl-CoA (n-C10:0CoA) [cytosol] + H+ [cytosol] + Diphosphate [cytosol]. Fatty-acid-CoA ligase (decanoate transport via vectoral Co-A coupling), encoded by WP_028379994.1 or WP_028380644.1 or WP_058387509.1.
- ATP [cytosol] + CoA [cytosol] + Dodecanoate (n-C12:0) [periplasm] + H+ [periplasm] -> AMP [cytosol] + Dodecanoyl-CoA (n-C12:0CoA) [cytosol] + H+ [cytosol] + Diphosphate [cytosol]. Fatty-acid-CoA ligase (dodecanoate transport via vectoral Co-A coupling), encoded by WP_028379994.1 or WP_028380644.1 or WP_058387509.1.
- ATP [cytosol] + CoA [cytosol] + H+ [periplasm] + Tetradecanoate (n-C14:0) [periplasm] -> AMP [cytosol] + H+ [cytosol] + Diphosphate [cytosol] + Tetradecanoyl-CoA (n-C14:0CoA) [cytosol]. Fatty-acid-CoA ligase (tetradecanoate transport via vectoral Co-A coupling), encoded by WP_028379994.1 or WP_028380644.1 or WP_058387509.1.
- H2O + Tetradecanoyl-CoA (n-C14:0CoA) -> CoA + H+ + Tetradecanoate (n-C14:0) in the cytosol. Fatty-acid-CoA thioesterase (tetradecanoate) (EC 3.1.2.2), encoded by WP_028382478.1.
- ATP [cytosol] + CoA [cytosol] + H+ [periplasm] + Tetradecenoate (n-C14:1) [periplasm] -> AMP [cytosol] + H+ [cytosol] + Diphosphate [cytosol] + Tetradecenoyl-CoA (n-C14:1CoA) [cytosol]. Fatty-acid-CoA ligase (tetradecenoate transport via vectoral Co-A coupling), encoded by WP_028379994.1 or WP_028380644.1 or WP_058387509.1.
- ATP [cytosol] + CoA [cytosol] + H+ [periplasm] + Hexadecanoate (n-C16:0) [periplasm] -> AMP [cytosol] + H+ [cytosol] + Palmitoyl-CoA (n-C16:0CoA) [cytosol] + Diphosphate [cytosol]. Fatty-acid-CoA ligase (hexadecanoate transport via vectoral Co-A coupling), encoded by WP_028379994.1 or WP_028380644.1 or WP_058387509.1.
- H2O + Palmitoyl-CoA (n-C16:0CoA) -> CoA + H+ + Hexadecanoate (n-C16:0) in the cytosol. Fatty-acid-CoA thioesterase (hexadecanoate) (EC 3.1.2.22), encoded by WP_028382478.1.
- ATP [cytosol] + CoA [cytosol] + H+ [periplasm] + Hexadecenoate (n-C16:1) [periplasm] -> AMP [cytosol] + H+ [cytosol] + Hexadecenoyl-CoA (n-C16:1CoA) [cytosol] + Diphosphate [cytosol]. Fatty-acid-CoA ligase (hexadecenoate transport via vectoral Co-A coupling), encoded by WP_028379994.1 or WP_028380644.1 or WP_058387509.1.
- H2O + Hexadecenoyl-CoA (n-C16:1CoA) -> CoA + H+ + Hexadecenoate (n-C16:1) in the cytosol. Fatty-acid-CoA thioesterase (hexadecenoate), encoded by WP_028382478.1.
- ATP [cytosol] + CoA [cytosol] + H+ [periplasm] + Octadecanoate (n-C18:0) [periplasm] -> AMP [cytosol] + H+ [cytosol] + Diphosphate [cytosol] + Stearoyl-CoA (n-C18:0CoA) [cytosol]. Fatty-acid-CoA ligase (octadecanoate transport via vectoral Co-A coupling), encoded by WP_028379994.1 or WP_028380644.1 or WP_058387509.1.
- ATP [cytosol] + CoA [cytosol] + H+ [periplasm] + Octadecenoate (n-C18:1) [periplasm] -> AMP [cytosol] + H+ [cytosol] + Octadecenoyl-CoA (n-C18:1CoA) [cytosol] + Diphosphate [cytosol]. Fatty-acid-CoA ligase (octadecenoate transport via vectoral Co-A coupling), encoded by WP_028379994.1 or WP_028380644.1 or WP_058387509.1.
- ATP [cytosol] + CoA [cytosol] + H+ [periplasm] + Hexanoate (n-C6:0) [periplasm] -> AMP [cytosol] + H+ [cytosol] + Hexanoyl-CoA (n-C6:0CoA) [cytosol] + Diphosphate [cytosol]. Fatty-acid-CoA ligase (hexanoate transport via vectoral Co-A coupling), encoded by WP_028379994.1 or WP_028380644.1 or WP_058387509.1.
- ATP [cytosol] + CoA [cytosol] + H+ [periplasm] + Octanoate (n-C8:0) [periplasm] -> AMP [cytosol] + H+ [cytosol] + Octanoyl-CoA (n-C8:0CoA) [cytosol] + Diphosphate [cytosol]. Fatty-acid-CoA ligase (octanoate transport via vectoral Co-A coupling), encoded by WP_028379994.1 or WP_028380644.1 or WP_058387509.1.
- Acetyl-CoA + D-Glucosamine 1-phosphate -> N-Acetyl-D-glucosamine 1-phosphate + CoA + H+ in the cytosol. Glucosamine-1-phosphate N-acetyltransferase (EC 2.3.1.157), encoded by WP_058388108.1.
- N-Acetyl-D-glucosamine 1-phosphate + H+ + UTP -> Diphosphate + UDP-N-acetyl-D-glucosamine in the cytosol. UDP-N-acetylglucosamine diphosphorylase (EC 2.7.7.23), encoded by WP_058388108.1.
- Phosphoenolpyruvate + UDP-N-acetyl-D-glucosamine -> Phosphate + UDP-N-acetyl-3-O-(1-carboxyvinyl)-D-glucosamine in the cytosol. UDP-N-acetylglucosamine 1-carboxyvinyltransferase (EC 2.5.1.7), encoded by WP_028380131.1.
- H+ + NADPH + UDP-N-acetyl-3-O-(1-carboxyvinyl)-D-glucosamine -> NADP+ + UDP-N-acetylmuramate in the cytosol. UDP-N-acetylenolpyruvoylglucosamine reductase (EC 1.3.1.98), encoded by WP_058387397.1.
- L-Alanine + ATP + UDP-N-acetylmuramate -> ADP + H+ + Phosphate + UDP-N-acetylmuramoyl-L-alanine in the cytosol. UDP-N-acetylmuramoyl-L-alanine synthetase (EC 6.3.2.8), encoded by WP_028380955.1.
- ATP + D-Glutamate + UDP-N-acetylmuramoyl-L-alanine -> ADP + H+ + Phosphate + UDP-N-acetylmuramoyl-L-alanyl-D-glutamate in the cytosol. UDP-N-acetylmuramoyl-L-alanyl-D-glutamate synthetase (EC 6.3.2.9), encoded by WP_028380953.1.
- Meso-2,6-Diaminoheptanedioate + ATP + UDP-N-acetylmuramoyl-L-alanyl-D-glutamate -> ADP + H+ + Phosphate + UDP-N-acetylmuramoyl-L-alanyl-D-gamma-glutamyl-meso-2,6-diaminopimelate in the cytosol. UDP-N-acetylmuramoyl-L-alanyl-D-glutamyl-meso-2,6-diaminopimelate synthetase (EC 6.3.2.13), encoded by WP_058387520.1.
- D-Glucose 1-phosphate + H+ + UTP -> Diphosphate + UDPglucose in the cytosol. UTP-glucose-1-phosphate uridylyltransferase (irreversible) (EC 2.7.7.9), encoded by WP_028382173.1.
- D-Fructose 6-phosphate + L-Glutamine -> D-Glucosamine 6-phosphate + L-Glutamate in the cytosol. Glutamine-fructose-6-phosphate transaminase (EC 2.6.1.16), encoded by WP_058388099.1.
- D-Glucosamine 1-phosphate <-> D-Glucosamine 6-phosphate in the cytosol. Phosphoglucosamine mutase (EC 5.4.2.10), encoded by WP_028381734.1.
- D-Glutamate <-> L-Glutamate in the cytosol. Glutamate racemase (EC 5.1.1.3), encoded by WP_058387259.1.
- H2O + 1D-myo-Inositol 1-phosphate -> Myo-Inositol + Phosphate in the cytosol. Myo-inositol 1-phosphatase (EC 3.1.3.25), encoded by WP_028381841.1.
- H2O + Undecaprenyl diphosphate -> H+ + Phosphate + Undecaprenyl phosphate in the cytosol. Undecaprenyl-diphosphatase, no gene assigned.
- GDP-D-mannose + H2O -> GMP + 2 H+ + D-Mannose 1-phosphate in the cytosol. GDP-mannose phyrophosphatase (EC 3.6.1.21), no gene assigned.
- GDP + H+ + D-Mannose 1-phosphate -> GDP-D-mannose + Phosphate in the cytosol. Mannose-1-phosphate guanylyltransferase (GDP) (EC 2.7.7.22), encoded by WP_028382677.1 or WP_058388103.1.